RNA processing > organelle machinery > pre-mRNA splicing > plastidial RNA splicing > group-II intron splicing > maturase (MatK)
Beta vulgaris, MapMan bin assignment (PLAZA 5.0)

Identifier: 16.11.4.1.1.1
Parent bin: RNA processing > organelle machinery > pre-mRNA splicing > plastidial RNA splicing > group-II intron splicing

Genes assigned to this bin (1):
- EL10As2g23210
